Type X secretion system in Gracilibacillus salitolerans SCU50

Genome GCF_009650095.1 (Bacilli); 1 of 6 orthologous groups present.

- ChiX, Type X secretion system peptidoglycan hydrolase component ChiX (COG6078): GI584_RS02775 (WP_100362141.1, 175 aa)
Not found in this genome: ChiW (COG6077), ChiY (COG6079), ChiZ (COG6080), LydA (COG6081), ZliS (COG3926)
